Organism: Chenopodium quinoa
Source: MapMan bin assignment (MapMan store resource 546)

Genes assigned to this bin (2):
- aur62012036-ra
- aur62015368-ra

MapMan bin: Cell division > DNA replication > elongation > DNA polymerase delta complex > component POLD2
Identifier: 13.1.3.2.2
Parent bin: Cell division > DNA replication > elongation > DNA polymerase delta complex
